Protein glycosylation in Taphrina deformans PYCC 5710

Class: Protein modification. Proteins placed by automatic annotation (unreviewed entries).

Member: dolichyldiphosphatase (EC 3.6.1.43). Genes: TAPDE_005302 (R4XNF8)
  a di-trans,poly-cis-dolichyl diphosphate + H2O = a di-trans,poly-cis-dolichyl phosphate + phosphate + H(+) [RHEA:14385]
Member: dolichyl-phosphate-mannose--protein mannosyltransferase (EC 2.4.1.109). Genes: TAPDE_000068 (R4X8V3)
  a di-trans,poly-cis-dolichyl beta-D-mannosyl phosphate + L-seryl-[protein] = 3-O-(alpha-D-mannosyl)-L-seryl-[protein] + a di-trans,poly-cis-dolichyl phosphate + H(+) [RHEA:17377]
  a di-trans,poly-cis-dolichyl beta-D-mannosyl phosphate + L-threonyl-[protein] = 3-O-(alpha-D-mannosyl)-L-threonyl-[protein] + a di-trans,poly-cis-dolichyl phosphate + H(+) [RHEA:53396]
Member: dolichyl-phosphate beta-D-mannosyltransferase (EC 2.4.1.83). Genes: TAPDE_001260 (R4XE43)
  a di-trans,poly-cis-dolichyl phosphate + GDP-alpha-D-mannose = a di-trans,poly-cis-dolichyl beta-D-mannosyl phosphate + GDP [RHEA:21184]
Member: dolichyl-diphosphooligosaccharide--protein glycotransferase (EC 2.4.99.18). Genes: TAPDE_005063 (R4XJE5)
  a di-trans,poly-cis-dolichyl diphosphooligosaccharide + L-asparaginyl-[protein] = N(4)-(oligosaccharide-(1->4)-N-acetyl-beta-D-glucosaminyl-(1->4)-N-acetyl-beta-D-glucosaminyl)-L-asparaginyl-[protein] + a di-trans,poly-cis-dolichyl diphosphate + H(+) [RHEA:22980]
Member: GDP-Man:Man2GlcNAc2-PP-dolichol alpha-1,6-mannosyltransferase (EC 2.4.1.257); GDP-Man:Man1GlcNAc2-PP-dolichol alpha-1,3-mannosyltransferase (EC 2.4.1.132). Genes: TAPDE_002101 (R4XCP6)
  an alpha-D-Man-(1->3)-beta-D-Man-(1->4)-beta-D-GlcNAc-(1->4)-alpha-D-GlcNAc-diphospho-di-trans,poly-cis-dolichol + GDP-alpha-D-mannose = an alpha-D-Man-(1->3)-[alpha-D-Man-(1->6)]-beta-D-Man-(1->4)-beta-D-GlcNAc-(1->4)-alpha-D-GlcNAc-diphospho-di-trans,poly-cis-dolichol + GDP + H(+) [RHEA:29519]
  a beta-D-Man-(1->4)-beta-D-GlcNAc-(1->4)-alpha-D-GlcNAc-diphospho-di-trans,poly-cis-dolichol + GDP-alpha-D-mannose = an alpha-D-Man-(1->3)-beta-D-Man-(1->4)-beta-D-GlcNAc-(1->4)-alpha-D-GlcNAc-diphospho-di-trans,poly-cis-dolichol + GDP + H(+) [RHEA:29515]
Member: dolichyl-P-Man:Man5GlcNAc2-PP-dolichol alpha-1,3-mannosyltransferase (EC 2.4.1.258). Genes: TAPDE_002131 (R4X949)
  an alpha-D-Man-(1->2)-alpha-D-Man-(1->2)-alpha-D-Man-(1->3)-[alpha-D-Man-(1->6)]-beta-D-Man-(1->4)-beta-D-GlcNAc-(1->4)-alpha-D-GlcNAc-diphospho-di-trans,poly-cis-dolichol + a di-trans,poly-cis-dolichyl beta-D-mannosyl phosphate = an alpha-D-Man-(1->2)-alpha-D-Man-(1->2)-alpha-D-Man-(1->3)-[alpha-D-Man-(1->3)-alpha-D-Man-(1->6)]-beta-D-Man-(1->4)-beta-D-GlcNAc-(1->4)-alpha-D-GlcNAc-diphospho-di-trans,poly-cis-dolichol + a di-trans,poly-cis-dolichyl phosphate + H(+) [RHEA:29527]
Member: dolichyl-P-Man:Man7GlcNAc2-PP-dolichol alpha-1,6-mannosyltransferase (EC 2.4.1.260). Genes: TAPDE_004790 (R4XFA6)
  an alpha-D-Man-(1->2)-alpha-D-Man-(1->2)-alpha-D-Man-(1->3)-[alpha-D-Man-(1->2)-alpha-D-Man-(1->3)-alpha-D-Man-(1->6)]-beta-D-Man-(1->4)-beta-D-GlcNAc-(1->4)-alpha-D-GlcNAc-diphospho-di-trans,poly-cis-dolichol + a di-trans,poly-cis-dolichyl beta-D-mannosyl phosphate = an alpha-D-Man-(1->2)-alpha-D-Man-(1->2)-alpha-D-Man-(1->3)-[alpha-D-Man-(1->2)-alpha-D-Man-(1->3)-[alpha-D-Man-(1->6)]-alpha-D-Man-(1->6)]-beta-D-Man-(1->4)-beta-D-GlcNAc-(1->4)-alpha-D-GlcNAc-diphospho-di-trans,poly-cis-dolichol + a di-trans,poly-cis-dolichyl phosphate + H(+) [RHEA:29535]
Member: dolichyl-P-Glc:Glc2Man9GlcNAc2-PP-dolichol alpha-1,2-glucosyltransferase (EC 2.4.1.256). Genes: TAPDE_003678 (R4XCA7)
  an alpha-D-Glc-(1->3)-alpha-D-Glc-(1->3)-alpha-D-Man-(1->2)-alpha-D-Man-(1->2)-alpha-D-Man-(1->3)-[alpha-D-Man-(1->2)-alpha-D-Man-(1->3)-[alpha-D-Man-(1->2)-alpha-D-Man-(1->6)]-alpha-D-Man-(1->6)]-beta-D-Man-(1->4)-beta-D-GlcNAc-(1->4)-alpha-D-GlcNAc-diphospho-di-trans,poly-cis-dolichol + a di-trans,poly-cis-dolichyl beta-D-glucosyl phosphate = a alpha-D-Glc-(1->2)-alpha-D-Glc-(1->3)-alpha-D-Glc-(1->3)-alpha-D-Man-(1->2)-alpha-D-Man-(1->2)-alpha-D-Man-(1->3)-[alpha-D-Man-(1->2)-alpha-D-Man-(1->3)-[alpha-D-Man-(1->2)-alpha-D-Man-(1->6)]-alpha-D-Man-(1->6)]-beta-D-Man-(1->4)-beta-D-GlcNAc-(1->4)-alpha-D-GlcNAc-diphospho-di-trans,poly-cis-dolichol + a di-trans,poly-cis-dolichyl phosphate + H(+) [RHEA:29543]
Member: dolichyl-P-Glc:Glc1Man9GlcNAc2-PP-dolichol alpha-1,3-glucosyltransferase (EC 2.4.1.265). Genes: TAPDE_002785 (R4XHB2)
  an alpha-D-Glc-(1->3)-alpha-D-Man-(1->2)-alpha-D-Man-(1->2)-alpha-D-Man-(1->3)-[alpha-D-Man-(1->2)-alpha-D-Man-(1->3)-[alpha-D-Man-(1->2)-alpha-D-Man-(1->6)]-alpha-D-Man-(1->6)]-beta-D-Man-(1->4)-beta-D-GlcNAc-(1->4)-alpha-D-GlcNAc-diphospho-di-trans,poly-cis-dolichol + a di-trans,poly-cis-dolichyl beta-D-glucosyl phosphate = an alpha-D-Glc-(1->3)-alpha-D-Glc-(1->3)-alpha-D-Man-(1->2)-alpha-D-Man-(1->2)-alpha-D-Man-(1->3)-[alpha-D-Man-(1->2)-alpha-D-Man-(1->3)-[alpha-D-Man-(1->2)-alpha-D-Man-(1->6)]-alpha-D-Man-(1->6)]-beta-D-Man-(1->4)-beta-D-GlcNAc-(1->4)-alpha-D-GlcNAc-diphospho-di-trans,poly-cis-dolichol + a di-trans,poly-cis-dolichyl phosphate + H(+) [RHEA:31307]
Member: ditrans,polycis-polyprenyl diphosphate synthase [(2E,6E)-farnesyl diphosphate specific] (EC 2.5.1.87). Genes: TAPDE_000440 (R4XBT3)
  n isopentenyl diphosphate + (2E,6E)-farnesyl diphosphate = a di-trans,poly-cis-polyprenyl diphosphate + n diphosphate [RHEA:53008]
Member: dolichyl-phosphate-mannose--protein mannosyltransferase (EC 2.4.1.109). Genes: TAPDE_001170 (R4X7X9)
  a di-trans,poly-cis-dolichyl beta-D-mannosyl phosphate + L-threonyl-[protein] = 3-O-(alpha-D-mannosyl)-L-threonyl-[protein] + a di-trans,poly-cis-dolichyl phosphate + H(+) [RHEA:53396]
  a di-trans,poly-cis-dolichyl beta-D-mannosyl phosphate + L-seryl-[protein] = 3-O-(alpha-D-mannosyl)-L-seryl-[protein] + a di-trans,poly-cis-dolichyl phosphate + H(+) [RHEA:17377]
Member: polyprenal reductase (EC 1.3.1.94). Genes: TAPDE_004444 (R4XE28)
  a di-trans,poly-cis-dolichal + NADP(+) = a di-trans,poly-cis-polyprenal + NADPH + H(+) [RHEA:80727]
Other members. Genes: TAPDE_003972 (R4XD67), TAPDE_003343 (R4XFD9), TAPDE_004967 (R4XFQ2), TAPDE_003600 (R4XJ34), TAPDE_003663 (R4XJA7), TAPDE_005096 (R4XJH1)
